MITF-M-dependent gene expression

Organism: Bos taurus
Source: Reactome R-BTA-9856651

Inferred computationally, by protein orthology, from the curated human pathway; names of forms and residue numbers follow that pathway's proteins.

PMID: 33438577, 19995375, 1321344, 12730698, 18786412, 25670789, 8265351, 8262050, 24443471, 8164694, 9819381, 30548162, 7969139, 31575676, 31123060, 21258399

Part of: MITF-M-regulated melanocyte development
Sub-pathways:
- Regulation of MITF-M-dependent genes involved in cell cycle and proliferation
- Regulation of MITF-M-dependent genes involved in apoptosis
- Regulation of MITF-M-dependent genes involved in pigmentation

Genes (sub-pathways included) (18): A0A3Q1MQJ9, A0A3Q1N0D1, A0A3Q1NC15, A0A452DIE9, CTNNB1, HDAC1, LEF1, MAPK14, MITF, MLPH, MYO5A, MYRIP, RAB27A, SIN3A, TCF7, TCF7L1, TCF7L2, USF1